Pathway: Folate transport and metabolism - Klebsiella quasivariicola
KEGG pathway kqv04981
Organism: Klebsiella quasivariicola (Prokaryotes > Bacteria > Enterobacteria > Klebsiella)
Derived from the reference map by orthology, which does not show that the pathway is active here.
Only part of this genome's gene assignments is listed here.
Class: Organismal Systems > Digestive system

[Genes]
* folA (B8P98_23530): dihydrofolate reductase [K00287; EC 1.5.1.3]
* B8P98_07035: serine hydroxymethyltransferase [K00600; EC 2.1.2.1]
